Propanoate metabolism - Lactobacillus amylolyticus
KEGG pathway lamy00640
Organism: Lactobacillus amylolyticus (Prokaryotes > Bacteria > Bacilli > Lactobacillus)
Genes are placed on KEGG's reference pathway by orthology. The organism may not use every step.
Class: Metabolism > Carbohydrate metabolism

[Reactions]
Propanoyl phosphate <=> Propanoyl-CoA. Propanoyl-CoA + Orthophosphate <=> Propanoyl phosphate + CoA (R00921, EC 2.3.1.8). Catalysed by phosphate acetyltransferase: B1745_04605.
Propanoate <=> Propanoyl phosphate. ATP + Propanoate <=> ADP + Propanoyl phosphate (R01353, EC 2.7.2.1). Catalysed by acetate kinase: B1745_04420, B1745_07330.
Acetyl-CoA => Malonyl-CoA. ATP + Acetyl-CoA + HCO3- <=> ADP + Orthophosphate + Malonyl-CoA (R00742, EC 6.4.1.2). Catalysed by acetyl-CoA carboxylase, biotin carboxylase subunit: B1745_07805; acetyl-CoA carboxylase carboxyl transferase subunit alpha: B1745_07795; acetyl-CoA carboxylase carboxyl transferase subunit beta: B1745_07800; acetyl-CoA carboxylase biotin carboxyl carrier protein: B1745_07815.
2-Hydroxybutanoic acid <=> 2-Oxobutanoate. 2-Hydroxybutanoic acid + NAD+ <=> 2-Oxobutanoate + NADH + H+ (R01000, EC 1.1.1.27). Catalysed by L-lactate dehydrogenase: B1745_03165, B1745_02385, B1745_01190.
